# alpha-Linolenic acid metabolism - Spirosoma oryzicola
KEGG pathway soq00592
Organism: Spirosoma oryzicola (Prokaryotes > Bacteria > Bacteroidota > Spirosoma)
The steps and any description are KEGG's general ones. This genome's genes are matched to them by orthology.
Class: Metabolism > Lipid metabolism

Reactions
- 3-Oxo-OPC8-CoA => OPC6-CoA. OPC6-CoA + Acetyl-CoA <=> CoA + 3-Oxo-OPC8-CoA (R07891, EC 2.3.1.16). Catalysed by acetyl-CoA acyltransferase: LQ777_22350.
- 3-Oxo-OPC6-CoA => OPC4-CoA. OPC4-CoA + Acetyl-CoA <=> CoA + 3-Oxo-OPC6-CoA (R07895, EC 2.3.1.16). Catalysed by acetyl-CoA acyltransferase: LQ777_22350.
- 3-Oxo-OPC4-CoA => (+)-7-Isojasmonic acid CoA. (+)-7-Isojasmonic acid CoA + Acetyl-CoA <=> CoA + 3-Oxo-OPC4-CoA (R07899, EC 2.3.1.16). Catalysed by acetyl-CoA acyltransferase: LQ777_22350.
